# Cellular respiration > glycolysis > cytosolic glycolysis > glyceraldehyde 3-phosphate dehydrogenase activities > NAD-dependent glyceraldehyde 3-phosphate dehydrogenase

Organism: Erigeron canadensis
Source: MapMan bin assignment (PLAZA 5.0)

Genes assigned to this bin (5):
- ECA232G2472
- ECA233G2035
- ECA234G1374
- ECA246G2576
- ECA246G3063

Identifier: 2.1.1.4.1
Parent bin: Cellular respiration > glycolysis > cytosolic glycolysis > glyceraldehyde 3-phosphate dehydrogenase activities
